Organism: Solanum lycopersicum
Source: MapMan bin assignment (PLAZA 5.0)

Genes assigned to this bin (1):
- Solyc08g061260.4

MapMan bin: Multi-process regulation > G-protein-dependent signalling > G-protein coupled receptor (GPCR)
Identifier: 27.9.1
Parent bin: Multi-process regulation > G-protein-dependent signalling
